Organism: Allium sativum
Source: MapMan bin assignment (PLAZA 5.0)

Genes assigned to this bin (12):
Asa7G02378, Asa8G03479, Asa7G04800, Asa0G01002, Asa5G00869, Asa1G02522, Asa4G02915, Asa7G01012, Asa7G00705, Asa8G05693, Asa2G00474, Asa5G04221

MapMan bin: Protein homeostasis > proteolysis > serine-type peptidase activities > S1-class protease (Deg)
Identifier: 19.4.2.3
Parent bin: Protein homeostasis > proteolysis > serine-type peptidase activities
